DTTP biosynthesis in Knoellia sinensis KCTC 19936

Class: Pyrimidine metabolism. Proteins placed by automatic annotation (unreviewed entries).

Member: thymidylate synthase (EC 2.1.1.45). Genes: thyA (N802_00970, A0A0A0JBZ0)
  dUMP + (6R)-5,10-methylene-5,6,7,8-tetrahydrofolate = 7,8-dihydrofolate + dTMP [RHEA:12104]
